Urea degradation in Nocardia yunnanensis

Class: Nitrogen metabolism. Proteins placed by automatic annotation (unreviewed entries).

Sub-pathway: CO(2) and NH(3) from urea (urease route)
Step 1 of 1: urease (EC 3.5.1.5). Genes: ureA (D7D52_08310, A0A386Z8B9), ureC (D7D52_08320, A0A386Z8C3), ureB (D7D52_08315, A0A386Z9F1)
  urea + 2 H2O + H(+) = hydrogencarbonate + 2 NH4(+) [RHEA:20557]
